L-methionine biosynthesis via de novo pathway in Pseudoblastomonas halimionae

Class: Amino-acid biosynthesis. Proteins placed by automatic annotation (unreviewed entries).

Sub-pathway: L-homoserine from L-aspartate
Step 1 of 3: aspartate kinase (EC 2.7.2.4). Genes: GRI68_01215 (A0A6I4TYB8)
  L-aspartate + ATP = 4-phospho-L-aspartate + ADP [RHEA:23776]
Step 2 of 3: aspartate-semialdehyde dehydrogenase (EC 1.2.1.11). Genes: asd (GRI68_06095, A0A6I4U1Y8)
  L-aspartate 4-semialdehyde + phosphate + NADP(+) = 4-phospho-L-aspartate + NADPH + H(+) [RHEA:24284]

Not placed at a step:
Other members. Genes: GRI68_13405 (A0A6I4U5C1)
